LOC105053042 targets (part 1 of 2)
Elaeis guineensis, PlantRegMap

Product: ethylene-responsive transcription factor 1
Method: promoter scan with the factor's binding motif, no further support

Genes with the motif in their promoter (2348):
LOC105053056, LOC105036417, LOC105044084, LOC105034027, LOC105057479, LOC105052973, LOC105044411, LOC105052340, LOC105046216, LOC105053865, LOC105045265, LOC105045895, LOC105032495, LOC105054325, LOC105048880, LOC105057100, LOC105059801, LOC105055688, LOC105046218, LOC105044779, LOC105042591, LOC105050229, LOC105032799, LOC105043864, LOC105035485,
LOC105038995, LOC105056263, LOC105059531, LOC105037289, LOC105057781, LOC105060147, LOC105035383, LOC105056419, LOC105060663, LOC105045624, LOC105043968, LOC105050079, LOC105047611, LOC105059513, LOC105039776, LOC105049553, LOC105051270, LOC105051458, LOC105038196, LOC105051966, LOC105051690, LOC105060988, LOC105039231, LOC105051231, LOC105043669,
LOC105051235, LOC105040770, LOC105040484, LOC105052619, LOC105038157, LOC105057013, LOC105059641, LOC105044053, LOC105033091, LOC105045423, LOC105056183, LOC105050938, LOC105046969, LOC105053281, LOC105056718, LOC105060417, LOC105052863, LOC105041471, LOC105060155, LOC105037863, LOC105036944, LOC105055903, LOC105036705, LOC105061069, LOC105056533,
LOC105034588, LOC105033374, LOC105057048, LOC105032491, LOC105037223, LOC105057626, LOC105040067, LOC105054492, LOC105057365, LOC105051799, LOC105033178, LOC105061409, LOC105044174, LOC105051837, LOC105041236, LOC105039269, LOC105049228, LOC105032939, LOC105056426, LOC105050613, LOC105042532, LOC105056203, LOC105050333, LOC105050115, LOC105043939,
LOC105048077, LOC105058310, LOC105052302, LOC105034568, LOC105052850, LOC105059149, LOC105058491, LOC105052590, LOC105044968, LOC105043171, LOC105051947, LOC105032435, LOC105033730, LOC105049234, LOC105049284, LOC105044914, LOC105051317, LOC105049532, LOC105044823, LOC105034433, LOC105054088, LOC105054335, LOC105046531, LOC105058985, LOC105047430,
LOC105057787, LOC105036367, LOC105059734, LOC105059442, LOC105050905, LOC105046573, LOC105047851, LOC105049704, LOC105051278, LOC105048859, LOC105043298, LOC105056571, LOC105040924, LOC105046726, LOC105061496, LOC105060639, LOC105051839, LOC105055925, LOC105044580, LOC105050832, LOC105045910, LOC105059545, LOC105048796, LOC105037755, LOC105047813,
LOC105049599, LOC105045684, LOC105037719, LOC105043811, LOC105044438, LOC105038800, LOC105055120, LOC105053066, LOC105039236, LOC105060491, LOC105047288, LOC105034712, LOC105056190, LOC105056957, LOC105044455, LOC105056216, LOC105051291, LOC105043601, LOC105057773, LOC105051605, LOC105058519, LOC105036710, LOC105041675, LOC105040300, LOC105043250,
LOC105047575, LOC105059896, LOC105058285, LOC105053099, LOC105053279, LOC105051362, LOC105035943, LOC105054459, LOC105040841, LOC105043883, LOC105045402, LOC105055874, LOC105041604, LOC105034247, LOC105053060, LOC105056063, LOC105040786, LOC105056505, LOC105053867, LOC105055181, LOC105047606, LOC105037982, LOC105046257, LOC105052175, LOC105051525,
LOC105032147, LOC105037765, LOC105053162, LOC105059396, LOC105056785, LOC105040230, LOC105043624, LOC105053556, LOC105053217, LOC105041555, LOC105045562, LOC105057170, LOC105033774, LOC105034342, LOC105034283, LOC105036666, TRNAF-GAA, LOC105037498, LOC105032656, LOC105033736, LOC105050081, LOC105047368, LOC105039024, LOC105047963, LOC105043157,
LOC105033502, LOC105046657, LOC105057158, LOC105049838, LOC105053516, LOC105056021, LOC105058156, LOC105035810, LOC105041098, LOC105058302, TRNAM-CAU, TRNAA-CGC, LOC105035497, LOC105039324, LOC105054152, LOC105046183, LOC105043963, LOC105042447, LOC105037759, LOC105039198, LOC105043126, TRNAG-UCC, LOC105045495, LOC105059268, LOC105041701,
LOC105048029, LOC105045541, LOC105033752, LOC105039372, LOC105056239, LOC105038753, LOC105044687, LOC105051718, LOC105038519, LOC105032504, LOC105054928, LOC105047651, LOC105034735, LOC105045601, LOC105042005, LOC105032138, LOC105049233, LOC105044695, LOC105034184, LOC105054172, LOC105047175, LOC105037449, LOC105042543, LOC105051013, LOC105039702,
LOC105060517, LOC105051131, LOC105055822, LOC105054548, LOC105051466, LOC105052882, LOC105048361, LOC105056471, LOC105045835, LOC105044668, LOC105045491, LOC105043400, LOC105045582, LOC105032890, LOC105040493, LOC105043541, LOC105048386, LOC105052392, LOC105036659, LOC105047870, LOC105043858, LOC105048347, LOC105053884, LOC105040047, LOC105036431,
LOC105060666, LOC105060525, LOC105059445, LOC105048711, LOC105055329, LOC105061039, LOC105051603, LOC105048522, LOC105043334, LOC105042221, LOC105034547, LOC105039884, LOC105050363, LOC105039032, LOC105042203, LOC105044363, LOC105046621, LOC105050252, LOC105054856, LOC105047317, LOC105051770, LOC105045079, LOC105034860, LOC105056947, LOC105039549,
LOC105042115, LOC105047513, LOC105046775, LOC105049682, LOC105056128, LOC105043822, LOC105058053, LOC105059338, LOC105058386, LOC105056088, LOC105041383, LOC105040049, LOC105055009, LOC105038829, LOC105056068, LOC105037520, LOC105055572, LOC105052981, LOC105046222, LOC105043940, LOC105037169, LOC105051323, LOC105038847, LOC105032559, LOC105061048,
LOC105050941, LOC105052641, psbC, LOC105045800, LOC105042726, LOC105051174, LOC105044408, LOC105047339, LOC105045513, LOC105033589, LOC105039783, LOC105046812, LOC105055097, LOC105055496, LOC105050720, LOC105054302, LOC105044931, LOC105040237, LOC105049137, LOC105042297, LOC105041832, LOC105043574, LOC105036638, LOC105042095, LOC105042542,
LOC105056536, LOC105044481, LOC105051389, LOC105055649, LOC105037012, LOC105055400, LOC105059603, LOC105055516, LOC105041993, LOC105046194, LOC105057986, LOC105046008, LOC105050272, LOC105033786, LOC105058626, LOC105041239, LOC105053358, LOC105038699, LOC105032564, LOC105038717, LOC105051166, LOC105040206, LOC105055965, LOC105055806, LOC105050686,
LOC105045191, LOC105052407, LOC105054825, LOC105047478, LOC105044800, LOC105053643, LOC105038970, LOC105033546, LOC105053609, LOC105040781, LOC105054227, LOC105041844, TRNAA-AGC, LOC105032230, LOC105036371, LOC105044660, LOC105036915, LOC105052514, LOC105057147, LOC105059039, LOC105041704, LOC105042298, LOC105042397, LOC105052138, LOC105050091,
LOC105033176, LOC105058763, LOC105054002, LOC105042056, LOC105037332, LOC105059450, LOC105038264, LOC105050588, LOC105044646, LOC105052055, LOC105040467, LOC105056986, LOC105043795, LOC105059011, LOC105061068, LOC105037711, LOC105037838, LOC105039384, LOC105037308, LOC105035308, LOC105037573, LOC105040864, LOC105049080, LOC105046452, LOC105042959,
LOC105043945, LOC105033144, LOC105060775, LOC105048485, LOC105049629, LOC105045338, LOC105049908, LOC105050277, LOC105041530, LOC105060670, LOC105043787, LOC105039838, LOC105061469, LOC105040168, LOC105055703, LOC105055926, LOC105037023, LOC105061082, LOC105050124, LOC105033504, LOC105045894, LOC105037482, LOC105045294, LOC105056920, LOC105052452,
LOC105038311, LOC105059189, LOC105046091, LOC105059010, LOC105035276, LOC105057461, LOC105052227, LOC105053854, LOC105046413, LOC105040082, LOC105035573, LOC105038865, LOC105056784, LOC105038817, LOC105056696, LOC105033764, LOC105036877, LOC105058169, LOC105032352, LOC105032745, LOC105045011, LOC105050113, LOC105059385, LOC105039393, LOC105049971,
LOC105060921, LOC105049158, LOC105050070, LOC105043279, LOC105056759, LOC105053303, LOC105038179, LOC105037034, LOC105051233, LOC105048788, LOC105058659, LOC105059317, LOC105053980, LOC105055664, LOC105057050, LOC105058994, LOC105061164, LOC105034589, LOC105043918, LOC105058575, LOC105036485, LOC105047142, LOC105059535, LOC105042406, LOC105032747,
LOC105056259, LOC105041504, LOC105044900, LOC105052811, LOC105032267, LOC105050966, LOC105053000, LOC105045089, LOC105060553, LOC105043233, LOC105056049, LOC105046009, LOC105061240, LOC105039772, LOC105045869, LOC105042403, LOC105055078, LOC105052767, LOC105035760, LOC105054181, LOC105060271, LOC105036111, LOC105042665, LOC105045204, LOC105043517,
LOC105040462, LOC105040977, LOC105033305, LOC105051937, LOC105051371, LOC105059976, LOC105038876, LOC105048882, LOC105045888, LOC105034873, LOC105053824, LOC105053331, LOC105052880, LOC105043160, LOC105047108, LOC105049261, LOC105035983, LOC105046441, LOC105051031, LOC105056490, LOC105047450, LOC105043751, LOC105041792, LOC105052069, LOC105040455,
LOC105051851, LOC105060430, LOC105048791, LOC105059353, LOC105045252, LOC105046750, LOC105039432, LOC105039298, LOC105061489, LOC105049625, LOC105050959, LOC105051419, LOC105048603, LOC105056461, LOC105041467, LOC105043753, LOC105061021, LOC105033100, LOC105050168, LOC105058155, LOC105047136, LOC105046933, LOC105045827, LOC105039424, LOC105050617,
LOC105047380, LOC105058972, LOC105051819, LOC105039033, LOC105052262, LOC105035427, LOC105051037, LOC105045751, LOC105059128, LOC105059349, LOC105049624, LOC105048910, LOC105060587, LOC105051935, LOC105045264, LOC105042757, LOC105058013, LOC105032537, LOC105057447, LOC105034950, TRNAS-GCU, LOC105032796, LOC105055905, LOC105053893, LOC105042200,
LOC105057485, LOC105036095, LOC105051426, LOC105049501, LOC105058527, LOC105053144, LOC105051941, LOC105040526, LOC105051105, LOC105050408, LOC105058165, LOC105033119, LOC105059178, LOC105035139, LOC105060047, LOC105045709, LOC105050088, LOC105039788, LOC105052535, LOC105060128, LOC105048568, LOC105050365, LOC105054191, LOC105048312, LOC105042603,
LOC105038548, LOC105046996, LOC105056212, LOC105049926, LOC105032047, LOC105060175, LOC105046476, LOC105039440, LOC105060789, LOC105057038, LOC105055453, LOC105043992, LOC105055188, LOC105034902, LOC105049197, LOC105059164, LOC105038483, LOC105053022, LOC105057469, LOC105034336, LOC105037894, LOC105052159, LOC105050164, LOC105042522, LOC105037469,
LOC105059733, LOC105057243, LOC105040921, LOC105052603, LOC105052008, LOC105043948, LOC105061497, LOC105038003, LOC105037965, LOC105033480, LOC105039202, LOC105033252, LOC105055456, LOC105059613, LOC105053777, LOC105049916, LOC105058442, LOC105040158, LOC105053079, LOC105040046, LOC105053537, LOC105047589, LOC105039753, LOC105050072, LOC105042863,
LOC105048980, LOC105032387, LOC105058944, LOC105056096, LOC105037970, LOC105053492, LOC105041457, LOC105037383, LOC105052735, LOC105050677, LOC105051746, LOC105038338, LOC105032383, LOC105040912, LOC105037382, LOC105058711, LOC105036578, LOC105046577, LOC105032457, LOC105061229, LOC105050839, LOC105035382, LOC105044170, LOC105040732, LOC105041077,
LOC105059980, LOC105050242, LOC105044277, LOC105039655, LOC105058447, LOC105044817, LOC105038663, LOC105052218, LOC105058096, LOC105032254, LOC105049314, LOC105061177, LOC105038531, LOC105053881, LOC105048959, LOC105053318, LOC105045659, LOC105054708, LOC105061107, LOC105060972, LOC105036072, LOC105032237, LOC105042489, LOC105052907, LOC105061237,
LOC105055182, LOC105044014, LOC105046864, LOC105033360, LOC105058832, LOC105037566, LOC105041913, LOC105057440, LOC105054517, LOC105039388, LOC105052212, LOC105035440, LOC105036612, LOC105034895, LOC105037450, LOC105038161, LOC105045006, LOC105055491, LOC105037083, LOC105054677, LOC105046042, LOC105045205, LOC105054388, LOC105052875, LOC105039993,
LOC105055368, LOC105051193, LOC105042342, LOC105045994, LOC105042531, LOC105039362, LOC105032687, LOC105058643, LOC105038026, LOC105033287, LOC105034976, LOC105032310, LOC105051569, LOC105049238, LOC105052632, LOC105041838, LOC105042387, LOC105061580, LOC105049951, LOC105044801, LOC105049032, LOC105059674, LOC105053840, LOC105038734, LOC105054474,
LOC105044946, LOC105036073, LOC105037205, LOC105047898, LOC105045636, LOC105061009, LOC105044595, LOC105046967, LOC105032902, LOC105052715, LOC105056113, LOC105053519, LOC105035788, LOC105041718, LOC105057200, LOC105041943, LOC105046784, LOC105039898, LOC105041359, LOC105057102, LOC105042022, LOC105052168, LOC105054169, LOC105056299, LOC105033543,
LOC105039701, LOC105041264, LOC105045383, LOC105035198, LOC105041576, LOC105053820, LOC105040934, LOC105054114, LOC105061067, LOC105034936, LOC105032933, LOC105042923, LOC105039072, LOC105040890, LOC105041128, LOC105043114, LOC105059055, LOC105053836, LOC105041146, LOC105052533, LOC105037380, LOC105033031, LOC105034739, LOC105039719, LOC105038768,
LOC105043650, LOC105038731, LOC105038425, LOC105061500, LOC105054525, LOC105061583, LOC105048429, LOC105056765, LOC105033203, LOC105048478, LOC105036514, LOC105041899, LOC105057391, LOC105049821, LOC105050969, LOC105048733, LOC105055967, LOC105060783, LOC105035148, LOC105047256, LOC105053111, LOC105044989, LOC105053870, LOC105046301, LOC105054119,
LOC105035769, LOC105032613, LOC105051381, LOC105053766, LOC105037390, LOC105049504, LOC105040565, LOC105045214, LOC105046312, LOC105053167, LOC105043807, LOC105045881, LOC105054102, LOC105045056, LOC105033181, LOC105050132, LOC105042533, LOC105038815, LOC105052869, LOC105055301, LOC105035117, LOC105036295, LOC105057103, LOC105049478, LOC105038999,
LOC105053882, LOC105057034, LOC105037221, LOC105053288, LOC105047050, LOC105045160, LOC105045752, LOC105056126, LOC105039831, LOC105034635, LOC105035146, LOC105037084, LOC105053017, LOC105061346, LOC105044861, LOC105058281, LOC105039256, LOC105033578, LOC105036886, LOC105039724, LOC105060646, LOC105052062, LOC105033995, LOC105034072, LOC105042024,
LOC105035009, LOC105056293, LOC105045493, LOC105051953, LOC105056728, LOC105059764, LOC105056138, LOC105047267, LOC105049365, LOC105046606, LOC105052351, LOC105048835, LOC105046510, LOC105052566, LOC105035254, LOC105047356, LOC105061250, LOC105056831, LOC105053994, LOC105049578, LOC105043820, LOC105048250, LOC105045622, LOC105036219, LOC105045979,
LOC105037499, LOC105054215, LOC105059923, LOC105041546, LOC105049109, LOC105043937, LOC105047388, LOC105053496, LOC105046329, LOC105059988, LOC105038313, LOC105058570, LOC105052144, LOC105032421, LOC105059243, LOC105052898, LOC105040895, LOC105033524, LOC105035510, LOC105034566, LOC105043252, LOC105035578, LOC105042101, LOC105036999, LOC105053499,
LOC105035394, LOC105033757, LOC105055040, LOC105043080, LOC105055399, LOC105050027, LOC105055233, LOC105037532, LOC105037436, LOC105054019, LOC105039296, LOC105042160, LOC105040026, LOC105059209, LOC105057385, LOC105047700, LOC105051869, LOC105047843, LOC105051749, LOC105039347, LOC105038889, LOC105042019, LOC105053833, LOC105059570, LOC105037017,
LOC105038140, LOC105052220, LOC105054836, LOC105040853, LOC105061162, LOC105049283, LOC105033005, LOC105041783, LOC105033770, LOC105046418, LOC105035743, LOC105046177, LOC105051283, LOC105058185, LOC105037431, LOC105050542, LOC105054858, LOC105033884, LOC105043451, LOC105035101, LOC105059654, LOC105046891, LOC105042379, LOC105061537, LOC105049464,
LOC105046530, LOC105041153, LOC105038930, LOC105051300, LOC105040363, LOC105061515, LOC105053769, LOC105048834, LOC105037399, LOC105049258, LOC105058400, LOC105038664, LOC105058888, LOC105054481, LOC105046214, LOC105051089, LOC105040411, LOC105049661, LOC105044645, LOC105055543, LOC105044664, LOC105036222, LOC105039028, LOC105054434, LOC105057784,
LOC105037263, LOC105057725, LOC105032845, LOC105042443, LOC105059087, LOC105053757, LOC105033248, LOC105050142, LOC105041394, LOC105054124, LOC105055659, LOC105044591, LOC105045197, LOC105042934, LOC105039940, LOC105038512, LOC105038084, LOC105039654, LOC105058802, LOC105046160, LOC105044201, LOC105056646, LOC105035917, LOC105057701, LOC105051754,
LOC105054831, LOC105053903, LOC105053335, LOC105060682, LOC105048011, LOC105054324, LOC105056274, LOC105045153, LOC105039270, LOC105042588, LOC105051469, LOC105033758, LOC105059836, LOC105056923, LOC105043417, LOC105052961, LOC105038994, LOC105055025, LOC105042762, LOC105043123, LOC105041659, LOC105044903, LOC105039817, LOC105048995, LOC105041707,
LOC105049847, LOC105050652, LOC105057432, LOC105059246, LOC105040328, LOC105045302, LOC105047335, LOC105048566, LOC105048753, LOC105051814, LOC105059952, LOC105054175, LOC105035710, LOC105034001, LOC105037120, LOC105055963, LOC105042049, LOC105052108, LOC105049781, LOC105052060, LOC105055364, LOC105036674, LOC105045957, LOC105058387, LOC105037821,
LOC105047551, LOC105043788, LOC105055818, LOC105039546, LOC105035071, LOC105038221, LOC105053446, LOC105058243, LOC105060461, LOC105031960, LOC105059213, LOC105033035, LOC105033859, LOC105058571, LOC105055478, LOC105041799, LOC105052550, LOC105039526, LOC105058806, LOC105051500, LOC105051714, LOC105048104, LOC105050793, LOC105039922, LOC105034399,
LOC105034402, LOC105034425, LOC105033725, LOC105054514, LOC105061302, LOC105049613, LOC105057556, LOC105056404, LOC105042174, LOC105032901, LOC105060654, LOC105034071, LOC105059211, LOC105056922, LOC105034316, LOC105056125, LOC105060415, LOC105042341, LOC105043802, LOC105045358, LOC105043158, LOC105061422, LOC105057242, LOC105060302, LOC105047309
